Starch and sucrose metabolism in Staphylococcus carnosus (strain TM300)
Subsystem of Path2Models BMID000000142002, a genome-scale metabolic model of Staphylococcus carnosus (strain TM300). It holds 16 reactions and 16 genes.
The model assigns no subsystems; reactions are grouped by the KEGG pathway of their KEGG reaction, so a group may be only a fragment of its pathway. Arrows are two-way because the pipeline did not curate directions.

- beta-D-fructofuranose 6-phosphate(2-) <-> alpha-D-glucose 6-phosphate(2-) in the intracellular. alpha-D-Glucose 6-phosphate ketol-isomerase (EC 5.3.1.9), encoded by Sca_0570.
- alpha-D-glucose 6-phosphate(2-) <-> alpha-D-glucose 1-phosphate(2-) in the intracellular. alpha-D-Glucose 1-phosphate 1,6-phosphomutase (EC 5.4.2.10, 5.4.2.2, 5.4.2.5, 5.4.2.6, 5.4.2.8), encoded by Sca_0664.
- H(+) + diphosphate(3-) + UDP-D-glucose(2-) <-> H(+) + UTP (3-) + alpha-D-glucose 1-phosphate(2-) in the intracellular. UTP:alpha-D-glucose-1-phosphate uridylyltransferase (EC 2.7.7.9), encoded by Sca_2025 or Sca_2179 or Sca_2180.
- H(+) + alpha-D-glucose 6-phosphate(2-) + ADP <-> ATP + alpha-D-glucose in the intracellular. ATP:alpha-D-glucose 6-phosphotransferase (EC 2.7.1.1, 2.7.1.2), encoded by Sca_1169.
- sucrose + H2O <-> beta-D-fructofuranose + alpha-D-glucose in the intracellular. sucrose alpha-glucohydrolase (EC 3.2.1.20, 3.2.1.21, 3.2.1.22, 3.2.1.26, 3.2.1.48), encoded by Sca_1550.
- H2O + D-glucoside <-> a primary alcohol + alpha-D-glucose in the intracellular. D-Glucoside glucohydrolase (EC 3.2.1.21), encoded by Sca_2341 or Sca_2342.
- H2O + alpha-D-glucose 6-phosphate(2-) <-> phosphate + alpha-D-glucose in the intracellular. alpha-D-Glucose 6-phosphate phosphohydrolase (EC 3.1.3.9), encoded by Sca_1169.
- H(+) + ADP + beta-D-fructofuranose 6-phosphate(2-) <-> beta-D-fructofuranose + ATP in the intracellular. ATP:D-fructose 6-phosphotransferase (EC 2.7.1.1, 2.7.1.4), encoded by Sca_2175.
- H2O + Sucrose 6-phosphate <-> beta-D-fructofuranose + alpha-D-glucose 6-phosphate(2-) in the intracellular. Sucrose 6-phosphate fructohydrolase (EC 3.2.1.26, 3.2.1.-), encoded by Sca_1550.
- H2O + cellobiose <-> 2 beta-D-glucose in the intracellular. cellobiose glucohydrolase (EC 3.2.1.21), encoded by Sca_2341 or Sca_2342.
- H2O + Cellulose <-> beta-D-glucose + Cellulose in the intracellular. 1,4-beta-D-Glucan glucohydrolase (EC 3.2.1.21), encoded by Sca_2341 or Sca_2342.
- 2 H(+) + Sucrose 6-phosphate + Protein histidine <-> sucrose + Protein N(pi)-phospho-L-histidine in the intracellular. protein-Npi-phospho-L-histidine:sugar phosphotransferase (EC 2.7.1.69), encoded by Sca_2138.
- 2 H(+) + alpha,alpha-trehalose 6-phosphate(2-) + Protein histidine <-> alpha,alpha-trehalose + Protein N(pi)-phospho-L-histidine in the intracellular. R02780 (EC 2.7.1.69), encoded by Sca_0108 or Sca_0109 or Sca_1066.
- 2 H(+) + maltose 6'-phosphate(2-) + Protein histidine <-> maltose + Protein N(pi)-phospho-L-histidine in the intracellular. Protein-N(pai)-phosphohistidine:sugar N(pai)-phosphotransferase (EC 2.7.1.69), encoded by Sca_1066.
- UDP-alpha-D-galacturonate <-> UDP-alpha-D-glucuronate(3-) in the intracellular. UDP-glucuronate 4-epimerase (EC 5.1.3.6), encoded by Sca_2349.
- H2O + alpha,alpha-trehalose 6-phosphate(2-) <-> D-glucopyranose + beta-D-glucose 6-phosphate(2-) in the intracellular. alpha,alpha-Trehalose-6-phosphate phosphoglucohydrolase (EC 3.2.1.122, 3.2.1.93), encoded by Sca_0110.